Organism: Lichenibacterium ramalinae. Proteins placed by automatic annotation (unreviewed entries).

Sub-pathway: CO(2) and NH(3) from urea (urease route)
Step 1 of 1: urease (EC 3.5.1.5). Genes: ureB (D3272_17580, A0A4Q2R8Y5), ureB (D3272_09515, A0A4Q2RCF4), ureC (D3272_12350, A0A4Q2RD73), ureC (D3272_09510, A0A4Q2RFL7)
  urea + 2 H2O + H(+) = hydrogencarbonate + 2 NH4(+) [RHEA:20557]

Pathway: urea degradation (nitrogen metabolism) in Lichenibacterium ramalinae.
